AMP biosynthesis via salvage pathway in Eubacterium coprostanoligenes

Class: Purine metabolism. Proteins placed by automatic annotation (unreviewed entries).

Sub-pathway: AMP from ADP
Step 1 of 1: adenylate kinase (EC 2.7.4.3). Genes: adk (SAMN02745114_00718, A0A1T4L295)
  AMP + ATP = 2 ADP [RHEA:12973]
